Isoprenoid biosynthesis in Methylovirgula ligni BW863

Genome GCF_004135935.1 (Alphaproteobacteria); 8 of 18 orthologous groups present.

- GpsA, Glycerol-3-phosphate dehydrogenase (COG0240; EC 1.1.1.94): CWB41_RS03860 (WP_115837204.1, 339 aa)
- Dxr, 1-deoxy-D-xylulose 5-phosphate reductoisomerase (COG0743; EC 1.1.1.267): CWB41_RS12565 (WP_115837584.1, 415 aa)
- IspA, Geranylgeranyl pyrophosphate synthase (COG0142; EC 2.5.1.10): CWB41_RS09210 (WP_115837134.1, 308 aa), CWB41_RS11575 (WP_245411271.1, 337 aa)
- IspD, 2-C-methyl-D-erythritol 4-phosphate cytidylyltransferase (COG1211; EC 2.7.7.60): CWB41_RS14190 (WP_115837685.1, 398 aa)
- IspE, 4-diphosphocytidyl-2-C-methyl-D-erythritol 2-phosphate synthase (COG1947; EC 2.7.1.148): CWB41_RS11570 (WP_115836583.1, 291 aa)
- IspF, 2-C-methyl-D-erythritol 2,4-cyclodiphosphate synthase (COG0245; EC 4.6.1.12): CWB41_RS14190 (WP_115837685.1, 398 aa)
- IspG, 4-hydroxy-3-methylbut-2-enyl diphosphate synthase IspG/GcpE (COG0821; EC 1.17.7.1;EC 1.17.7.3): CWB41_RS09225 (WP_115836988.1, 430 aa)
- IspH, 4-Hydroxy-3-methylbut-2-enyl diphosphate reductase IspH (COG0761; EC 1.17.7.4): CWB41_RS01865 (WP_115835679.1, 310 aa), CWB41_RS09605 (WP_245411296.1, 353 aa)
Not found in this genome: GlpA (COG0578), DAK1 (COG2376), GldA (COG0371), PksG (COG3425), HMG1 (COG1257), ERG12 (COG1577), ERG8 (COG3890), MVD1 (COG3407), Idi (COG1443), LldD (COG1304)
